A KEGG organism pathway
Organism: Nitrincola iocasae (Prokaryotes > Bacteria > other Gammaproteobacteria > Nitrincola)
The steps and any description are KEGG's general ones. This genome's genes are matched to them by orthology.

Reaction sequence 1:
1) D-Glucose 1-phosphate => dTDP-glucose. dTTP + D-Glucose 1-phosphate <=> Diphosphate + dTDP-glucose (R02328, EC 2.7.7.24). Catalysed by glucose-1-phosphate thymidylyltransferase: rfbA (F5I99_06915).
2) dTDP-glucose => dTDP-4-oxo-6-deoxy-D-glucose. dTDP-glucose <=> dTDP-4-oxo-6-deoxy-D-glucose + H2O (R06513, EC 4.2.1.46). Catalysed by dTDP-glucose 4,6-dehydratase: rfbB (F5I99_06930).
3) dTDP-4-oxo-6-deoxy-D-glucose <=> dTDP-4-dehydro-beta-L-rhamnose (R06514, EC 5.1.3.13). Catalysed by dTDP-4-dehydrorhamnose 3,5-epimerase: rfbC (F5I99_06920).
4) dTDP-4-dehydro-beta-L-rhamnose => dTDP-L-rhamnose. dTDP-L-rhamnose + NADP+ <=> dTDP-4-dehydro-beta-L-rhamnose + NADPH + H+ (R02777, EC 1.1.1.133). Catalysed by dTDP-4-dehydrorhamnose reductase: rfbD (F5I99_06925), rfbD (F5I99_16315).

Further reactions:
D-Glucose 1-phosphate <=> D-Glucose 6-phosphate (R08639, EC 5.4.2.2). Catalysed by phosphoglucomutase: F5I99_07045; phosphomannomutase / phosphoglucomutase: F5I99_17820.
1D-myo-Inositol 3-phosphate => myo-Inositol. 1D-myo-Inositol 3-phosphate + H2O <=> myo-Inositol + Orthophosphate (R01187, EC 3.1.3.25). Catalysed by myo-inositol-1(or 4)-monophosphatase: F5I99_10210, F5I99_14575.

This pathway is Streptomycin biosynthesis - Nitrincola iocasae.
KEGG pathway nik00521
Class: Metabolism > Biosynthesis of other secondary metabolites

Modules complete in this genome:
dTDP-L-Rha biosynthesis, Glc-1P => dTDP-L-Rha (M00793)
